Thiamine metabolism in Mus musculus
Subsystem of MMR (Mouse-GEM), a genome-scale metabolic model of Mus musculus. It holds 7 reactions and 6 genes.

1. HMR_8744
   H2O + thiamin-PP → Pi + thiamin-P  (mitochondria)

2. HMR_4204, EC 2.7.6.2
   ATP + thiamin → AMP + thiamin-PP  (cytosol)
   Genes: Tpk1

3. HMR_4206, EC 2.7.6.2
   ATP + thiamin-PP → ADP + thiamin-PPP  (cytosol)
   Genes: Tpk1

4. HMR_4207, EC 3.6.1.28
   H2O + thiamin-PPP → Pi + thiamin-PP  (cytosol)
   Genes: Thtpa

5. HMR_4208, EC 3.6.1.15
   H2O + thiamin-PP → Pi + thiamin-P  (cytosol)
   Genes: Ntpcr

6. HMR_8748
   H2O + thiamin-P → Pi + thiamin  (cytosol)

7. HMR_8746, EC 1.2.4.1
   pyruvate + thiamin-PP → 2-(alpha-hydroxyethyl)thiamine-diphosphate + CO2  (cytosol)
   Genes: Pdha1 or Pdha2 or Pdhb

Genes: Tpk1, Thtpa, Ntpcr, Pdha1, Pdha2, Pdhb